Organism: Homo sapiens
Evidence: text mining, prediction, high-throughput screens or automatic expansion of pathway diagrams; not curated as such by hand

Text-mined or predicted regulation:
1. Transcription factors without a cited paper, each regulates transcription of [this gene product]: ATF2, CDX2, CXXC4, EOMES, EPAS1, HNF1B, KLF9, MYBL2, NFKB1, NFKB2, NME2, PCGF2, PDX1, RBPJ, TCF4, TP73 [ReMap, DoRothEA confidence D]; CEBPA, CTCF, EGR1, FOXP1, HNF4A, MITF, SPI1, STAT1, TP53 [PAZAR, DoRothEA confidence D]; EBF1, RAD21 [ENCODE-proximal]; FOXA1 [HOCOMOCO, PAZAR, DoRothEA confidence C]; GATA2 [JASPAR, PAZAR, ReMap, DoRothEA confidence B]; GATA3 [HOCOMOCO, PAZAR, ReMap, DoRothEA confidence B]; GATA6 [ARACNe-GTEx, HOCOMOCO, JASPAR, ReMap, DoRothEA confidence B]; TAL1 [ARACNe-GTEx, PAZAR, DoRothEA confidence D]; TWIST1 [HOCOMOCO, ReMap, DoRothEA confidence C]

Target: SEMA6A
Identifier: Q9H2E6
Protein name: Semaphorin-6A